Organism: Enterobacter genomosp. O. Proteins placed by automatic annotation (unreviewed entries).

Sub-pathway: XMP from xanthine
Step 1 of 1: xanthine phosphoribosyltransferase (EC 2.4.2.22); hypoxanthine phosphoribosyltransferase (EC 2.4.2.8). Genes: gpt (AWI28_10865, A0A0X4EV33)
  XMP + diphosphate = xanthine + 5-phospho-alpha-D-ribose 1-diphosphate [RHEA:10800]
  IMP + diphosphate = hypoxanthine + 5-phospho-alpha-D-ribose 1-diphosphate [RHEA:17973]
  GMP + diphosphate = guanine + 5-phospho-alpha-D-ribose 1-diphosphate [RHEA:25424]

Pathway: XMP biosynthesis via salvage pathway (purine metabolism) in Enterobacter genomosp. O.
